# Porphyrin metabolism - Alkaliphilus oremlandii
KEGG pathway aoe00860
Organism: Alkaliphilus oremlandii (Prokaryotes > Bacteria > Clostridia > Alkaliphilus)
Projected from a reference pathway through KEGG orthologs, so not all of it need apply to this organism.
Class: Metabolism > Metabolism of cofactors and vitamins

## Cobalamin biosynthesis, anaerobic, uroporphyrinogen III => sirohydrochlorin => cobyrinate a,c-diamide (module M00924, partly present)
(1) Uroporphyrinogen III => Precorrin 2. 2 S-Adenosyl-L-methionine + Uroporphyrinogen III <=> 2 S-Adenosyl-L-homocysteine + Precorrin 2 (R03194, EC 2.1.1.107). Catalysed by uroporphyrinogen III methyltransferase / synthase: Clos_1328.
(2) Precorrin 2 => Sirohydrochlorin. Reaction R03947. No gene is listed for this step.
(3) Sirohydrochlorin => Cobalt-sirohydrochlorin. Sirohydrochlorin + Cobalt ion <=> Cobalt-sirohydrochlorin + 2 H+ (R05807, EC 4.99.1.3). Catalysed by sirohydrochlorin cobaltochelatase: Clos_0323.
(4) Cobalt-sirohydrochlorin => Cobalt-factor III. Cobalt-sirohydrochlorin + S-Adenosyl-L-methionine <=> Cobalt-factor III + S-Adenosyl-L-homocysteine (R05808, EC 2.1.1.151). Catalysed by precorrin-2/cobalt-factor-2 C20-methyltransferase: Clos_1023.
(5) Cobalt-factor III => Cobalt-precorrin 4. S-Adenosyl-L-methionine + Cobalt-factor III + Reduced acceptor <=> S-Adenosyl-L-homocysteine + Cobalt-precorrin 4 + Acceptor (R11580, EC 2.1.1.272). Catalysed by precorrin-3B C17-methyltransferase / cobalt-factor III methyltransferase: Clos_1021.
(6) Cobalt-precorrin 4 => Cobalt-precorrin 5A. Cobalt-precorrin 4 + S-Adenosyl-L-methionine <=> Cobalt-precorrin 5A + S-Adenosyl-L-homocysteine (R05810, EC 2.1.1.271). Catalysed by precorrin-4/cobalt-precorrin-4 C11-methyltransferase: Clos_1019.
(7) Cobalt-precorrin 5A => Cobalt-precorrin 5B. Cobalt-precorrin 5A + H2O <=> Cobalt-precorrin 5B + Acetaldehyde (R07772, EC 3.7.1.12). Catalysed by cobalt-precorrin 5A hydrolase: Clos_1020.
(8) Cobalt-precorrin 5B => Cobalt-precorrin 6. Cobalt-precorrin 5B + S-Adenosyl-L-methionine <=> Cobalt-precorrin 6 + S-Adenosyl-L-homocysteine (R07773, EC 2.1.1.195). Catalysed by cobalt-precorrin-5B (C1)-methyltransferase: Clos_1016.
(9) Cobalt-precorrin 6 => Cobalt-dihydro-precorrin 6. Cobalt-precorrin 6 + NADH + H+ <=> Cobalt-dihydro-precorrin 6 + NAD+ (R05812, EC 1.3.1.106). Catalysed by precorrin-6A/cobalt-precorrin-6A reductase: Clos_1022, Clos_1326.
(10) Cobalt-dihydro-precorrin 6 => Cobalt-precorrin 7. Cobalt-dihydro-precorrin 6 + S-Adenosyl-L-methionine <=> Cobalt-precorrin 7 + S-Adenosyl-L-homocysteine + CO2 (R07774, EC 2.1.1.196). Catalysed by cobalt-precorrin-6B (C15)-methyltransferase: Clos_1018.
(11) Cobalt-precorrin 7 => Cobalt-precorrin 8. Cobalt-precorrin 7 + S-Adenosyl-L-methionine <=> Cobalt-precorrin 8 + S-Adenosyl-L-homocysteine (R07775, EC 2.1.1.289). Catalysed by cobalt-precorrin-7 (C5)-methyltransferase: Clos_1017.
(12) Cobalt-precorrin 8 <=> Cobyrinate (R05814, EC 5.4.99.60). Catalysed by precorrin-8X/cobalt-precorrin-8 methylmutase: Clos_1015.
(13) Cobyrinate => Cob(II)yrinate a,c diamide. Cobyrinate + 2 L-Glutamine + 2 ATP + 2 H2O <=> Cob(II)yrinate a,c diamide + 2 L-Glutamate + 2 ADP + 2 Orthophosphate (R05815, EC 6.3.5.11). Catalysed by cobyrinic acid a,c-diamide synthase: Clos_0862.

## Cobalamin biosynthesis, cobyrinate a,c-diamide => cobalamin (module M00122, partly present)
(1) Cob(II)yrinate a,c diamide => Adenosyl cobyrinate a,c diamide. 2 ATP + 2 Cob(II)yrinate a,c diamide + [Reduced NADPH---hemoprotein reductase] <=> 2 Triphosphate + 2 Adenosyl cobyrinate a,c diamide + [Oxidized NADPH---hemoprotein reductase] (R12184, EC 2.5.1.17). Catalysed by cob(I)alamin adenosyltransferase: Clos_0793, Clos_1352.
(2) Adenosyl cobyrinate a,c diamide => Adenosyl cobyrinate hexaamide. Adenosyl cobyrinate a,c diamide + 4 L-Glutamine + 4 ATP + 4 H2O <=> Adenosyl cobyrinate hexaamide + 4 L-Glutamate + 4 Orthophosphate + 4 ADP (R05225, EC 6.3.5.10). Catalysed by adenosylcobyric acid synthase: Clos_0863.
(3) Adenosyl cobyrinate hexaamide => Adenosyl cobinamide. ATP + Adenosyl cobyrinate hexaamide + (R)-1-Aminopropan-2-ol <=> ADP + Orthophosphate + Adenosyl cobinamide (R07302, EC 6.3.1.10). Catalysed by adenosylcobinamide-phosphate synthase: Clos_2212.
(4) Adenosyl cobinamide => Adenosyl cobinamide phosphate. Adenosyl cobinamide + ATP <=> Adenosyl cobinamide phosphate + ADP (R05221, EC 2.7.1.156). Catalysed by adenosylcobinamide kinase / adenosylcobinamide-phosphate guanylyltransferase: Clos_2210. Alternatively: Adenosyl cobinamide + GTP <=> Adenosyl cobinamide phosphate + GDP (R06558, EC 2.7.1.156). Catalysed by adenosylcobinamide kinase / adenosylcobinamide-phosphate guanylyltransferase: Clos_2210.
- Alternative to steps 3-4: Adenosyl cobyrinate hexaamide => Adenosyl cobinamide phosphate. Adenosyl cobyrinate hexaamide + D-1-Aminopropan-2-ol O-phosphate + ATP <=> Adenosyl cobinamide phosphate + ADP + Orthophosphate (R06529, EC 6.3.1.10). Catalysed by adenosylcobinamide-phosphate synthase: Clos_2212.
(5) Adenosyl cobinamide phosphate => Adenosine-GDP-cobinamide. Adenosyl cobinamide phosphate + GTP <=> Adenosine-GDP-cobinamide + Diphosphate (R05222, EC 2.7.7.62). Catalysed by adenosylcobinamide kinase / adenosylcobinamide-phosphate guanylyltransferase: Clos_2210.
(6) New starting compound: Dimethylbenzimidazole => N1-(5-Phospho-alpha-D-ribosyl)-5,6-dimethylbenzimidazole. Reaction R04148. No gene is listed for this step.
(7) N1-(5-Phospho-alpha-D-ribosyl)-5,6-dimethylbenzimidazole => alpha-Ribazole. N1-(5-Phospho-alpha-D-ribosyl)-5,6-dimethylbenzimidazole + H2O <=> alpha-Ribazole + Orthophosphate (R04594, EC 3.1.3.73). Catalysed by alpha-ribazole phosphatase: Clos_2208.
(8) Adenosine-GDP-cobinamide + alpha-Ribazole => Cobamide coenzyme. Cobamide coenzyme + GMP <=> Adenosine-GDP-cobinamide + alpha-Ribazole (R05223, EC 2.7.8.26). Catalysed by adenosylcobinamide-GDP ribazoletransferase: Clos_2209.

## Cobalamin biosynthesis, aerobic, uroporphyrinogen III => precorrin 2 => cobyrinate a,c-diamide (module M00925, partly present)
(1) Uroporphyrinogen III => Precorrin 2. Reaction R03194 (Clos_1328), as in step 1 of module M00924.
(2) Precorrin 2 => Precorrin 3A. S-Adenosyl-L-methionine + Precorrin 2 <=> S-Adenosyl-L-homocysteine + Precorrin 3A + H+ (R03948, EC 2.1.1.130). Catalysed by precorrin-2/cobalt-factor-2 C20-methyltransferase: Clos_1023.
(3) Precorrin 3A => Precorrin 3B. Reaction R05217. No gene is listed for this step.
(4) Precorrin 3B => Precorrin 4. S-Adenosyl-L-methionine + Precorrin 3B <=> S-Adenosyl-L-homocysteine + Precorrin 4 (R05180, EC 2.1.1.131). Catalysed by precorrin-3B C17-methyltransferase / cobalt-factor III methyltransferase: Clos_1021.
(5) Precorrin 4 => Precorrin 5. S-Adenosyl-L-methionine + Precorrin 4 <=> S-Adenosyl-L-homocysteine + Precorrin 5 (R05181, EC 2.1.1.133). Catalysed by precorrin-4/cobalt-precorrin-4 C11-methyltransferase: Clos_1019.
(6) Precorrin 5 => Precorrin 6X. Reaction R05219. No gene is listed for this step.
(7) Precorrin 6X => Precorrin 6Y. Precorrin 6Y + NADP+ <=> Precorrin 6X + NADPH + H+ (R05150, EC 1.3.1.54). Catalysed by precorrin-6A/cobalt-precorrin-6A reductase: Clos_1022, Clos_1326.
(8) Precorrin 6Y => Precorrin 8X. Reaction R05149. No gene is listed for this step.
(9) Precorrin 8X <=> Hydrogenobyrinate (R05177, EC 5.4.99.61). Catalysed by precorrin-8X/cobalt-precorrin-8 methylmutase: Clos_1015.
(10) Hydrogenobyrinate => Hydrogenobyrinate a,c diamide. Hydrogenobyrinate + 2 L-Glutamine + 2 ATP + 2 H2O <=> Hydrogenobyrinate a,c diamide + 2 Orthophosphate + 2 L-Glutamate + 2 ADP (R05224, EC 6.3.5.9). Catalysed by cobyrinic acid a,c-diamide synthase: Clos_0862.
(11) Hydrogenobyrinate a,c diamide => Cob(II)yrinate a,c diamide. Hydrogenobyrinate a,c diamide + Cobalt ion + ATP + H2O <=> Cob(II)yrinate a,c diamide + Orthophosphate + ADP + H+ (R05227, EC 6.6.1.2). Catalysed by cobaltochelatase CobN: Clos_2328.

## Siroheme biosynthesis, glutamyl-tRNA => siroheme (module M00846, partly present)
(1) L-Glutamyl-tRNA(Glu) => (S)-4-Amino-5-oxopentanoate. L-Glutamyl-tRNA(Glu) + NADPH + H+ <=> (S)-4-Amino-5-oxopentanoate + tRNA(Glu) + NADP+ (R04109, EC 1.2.1.70). Catalysed by glutamyl-tRNA reductase: Clos_1324.
(2) (S)-4-Amino-5-oxopentanoate => 5-Aminolevulinate. 5-Aminolevulinate <=> (S)-4-Amino-5-oxopentanoate (R02272, EC 5.4.3.8). Catalysed by glutamate-1-semialdehyde 2,1-aminomutase: Clos_1330.
(3) 5-Aminolevulinate => Porphobilinogen. 2 5-Aminolevulinate <=> Porphobilinogen + 2 H2O (R00036, EC 4.2.1.24). Catalysed by porphobilinogen synthase: Clos_1329.
(4) Porphobilinogen => Hydroxymethylbilane. 4 Porphobilinogen + H2O <=> Hydroxymethylbilane + 4 Ammonia (R00084, EC 2.5.1.61). Catalysed by hydroxymethylbilane synthase: Clos_1327.
(5) Hydroxymethylbilane => Uroporphyrinogen III. Hydroxymethylbilane <=> Uroporphyrinogen III + H2O (R03165, EC 4.2.1.75). Catalysed by uroporphyrinogen III methyltransferase / synthase: Clos_1328.
(6) Uroporphyrinogen III => Precorrin 2. Reaction R03194 (Clos_1328), as in step 1 of module M00924.
(7) Precorrin 2 => Sirohydrochlorin. Reaction R03947. No gene is listed for this step.
(8) Sirohydrochlorin => Siroheme. Reaction R02864. No gene is listed for this step.

## Further reactions
- Cob(I)yrinate a,c diamide => Adenosyl cobyrinate a,c diamide. Cob(I)yrinate a,c diamide + ATP <=> Adenosyl cobyrinate a,c diamide + Triphosphate (R05220, EC 2.5.1.17). Catalysed by cob(I)alamin adenosyltransferase: Clos_0793, Clos_1352.
- Protoporphyrin => Magnesium protoporphyrin. ATP + Protoporphyrin + Magnesium cation + H2O <=> ADP + Orthophosphate + Magnesium protoporphyrin + 2 H+ (R03877, EC 6.6.1.1). Catalysed by magnesium chelatase subunit D: Clos_2326; magnesium chelatase subunit I: Clos_2327.
- Cob(I)alamin => Cobamide coenzyme. ATP + Cob(I)alamin <=> Triphosphate + Cobamide coenzyme (R01492, EC 2.5.1.154, 2.5.1.17). Catalysed by cob(I)alamin adenosyltransferase: Clos_0793, Clos_1352; ethanolamine utilization cobalamin adenosyltransferase: Clos_0803.
- L-Threonine O-3-phosphate => D-1-Aminopropan-2-ol O-phosphate. L-Threonine O-3-phosphate <=> D-1-Aminopropan-2-ol O-phosphate + CO2 (R06530, EC 4.1.1.81). Catalysed by threonine-phosphate decarboxylase: Clos_2211.
- Cobinamide => Adenosyl cobinamide. ATP + Cobinamide <=> Triphosphate + Adenosyl cobinamide (R07268, EC 2.5.1.17). Catalysed by cob(I)alamin adenosyltransferase: Clos_0793, Clos_1352.

## Other genes on the map
- [EC:6.6.1.1]
